Naphthalene degradation in Pseudomonas ceruminis
Subsystem of 2740516.4 (emmamglass/ProbioticsAndWomensHealth), a genome-scale metabolic model of Pseudomonas ceruminis. It holds 3 reactions and 15 genes.
The model file names no subsystems; reactions are grouped by the subsystem or pathway that their identifiers have in BiGG, VMH, KEGG or MetaCyc, so a group may be only a fragment of its pathway.
The model names genes by KEGG entries, such as npn:JI59_21735. These are probably homologs, not this organism's own genes.

reaction | equation | compartment | EC | gene rule | PMID
2-hydroxy-2H-chromene-2-carboxylate-(3E)-4-(2-hydroxyphenyl)-2-oxobut-3-enoate isomerase | trans-O-Hydroxybenzylidenepyruvate => 2-Hydroxychromene-2-carboxylate | cytosol | 5.3.99.-, 5.99.1.4 | npn:JI59_21735 | -
Alcohol:Nad+ Oxidoreductase | (2-Naphthyl)methanol + NAD <=> 2-Naphthaldehyde + NADH + H+ | cytosol | 1.1.1.1 | mes:Meso_1868 or rpb:RPB_1148 or smd:Smed_2128 or hbc:AEM38_13685 or fla:SY85_15740 or rpe:RPE_2019 or dgi:Desgi_3037 or bxe:Bxe_C1266 or bul:BW21_1944 or ppw:PputW619_4059 or pput:L483_14650 or ppw:PputW619_2066 or xom:XOO1325 or reh:H16_B1699 | -
1-Hydroxymethylnaphthalene:Nad+ Oxidoreductase | 1-Naphthalenemethanol + NAD <=> 1-Naphthaldehyde + NADH + H+ | cytosol | 1.1.1.1 | mes:Meso_1868 or rpb:RPB_1148 or smd:Smed_2128 or hbc:AEM38_13685 or fla:SY85_15740 or rpe:RPE_2019 or dgi:Desgi_3037 or bxe:Bxe_C1266 or bul:BW21_1944 or ppw:PputW619_4059 or pput:L483_14650 or ppw:PputW619_2066 or xom:XOO1325 or reh:H16_B1699 | -